Organism: Geosporobacter subterraneus DSM 17957. Proteins placed by automatic annotation (unreviewed entries).

Sub-pathway: L-methionine from S-methyl-5-thio-alpha-D-ribose 1-phosphate
Step 1 of 6: S-methyl-5-thioribose-1-phosphate isomerase (EC 5.3.1.23). Genes: mtnA (SAMN02745975_00754, A0A1M6EIG1)
  5-(methylsulfanyl)-alpha-D-ribose 1-phosphate = 5-(methylsulfanyl)-D-ribulose 1-phosphate [RHEA:19989]

Not placed at a step:
Other members. Genes: SAMN02745975_01342 (A0A1M6GT49)

Pathway: L-methionine biosynthesis via salvage pathway (amino-acid biosynthesis) in Geosporobacter subterraneus DSM 17957.
